One subsystem of AGORA2 Rothia dentocariosa M567, a genome-scale metabolic model of Rothia dentocariosa M567, version 2.01: 4 reactions and 8 genes.

1. Alanyl Aminopeptidase (Cys-Gly), EC 3.4.11.1, 3.4.11.2, 3.4.11.23, 3.4.13.-, 3.4.13.18
   L-cysteinylglycine + H2O → L-cysteine + Glycine  (cytosol)
   Genes: (HMPREF0734_RS00355 or HMPREF0734_RS04240) or HMPREF0734_RS02970 or (HMPREF0734_RS01445 or HMPREF0734_RS02385) or WP_004004581.1

2. Gamma-Glutamylcysteine Synthetase, EC 6.3.2.2
   ATP + L-cysteine + L-glutamate → ADP + gamma-L-Glutamyl-L-cysteine + H+ + phosphate  (cytosol)
   Genes: WP_004005232.1

3. Gamma-glutamyltransferase, EC 2.3.2.2
   L-cysteinylglycine + L-glutamate → Reduced glutathione + H2O  (cytosol)

4. trypanothione:hydroperoxide oxidoreductase
   N1,N8-Bis(glutathionyl)spermidine + Hydroperoxide ⇌ H2O + ROH + Trypanothione disulfide  (cytosol)
   Genes: WP_004004955.1

Subsystem: Glutathione metabolism